# Taurine and hypotaurine metabolism - Sedimentisphaera cyanobacteriorum L21-RPul-D3
KEGG pathway pbu00430
Organism: Sedimentisphaera cyanobacteriorum L21-RPul-D3 (Prokaryotes > Bacteria > Planctomycetota > Sedimentisphaera)
The steps and any description are KEGG's general ones. This genome's genes are matched to them by orthology.
Class: Metabolism > Metabolism of other amino acids

Phosphate acetyltransferase-acetate kinase pathway, acetyl-CoA => acetate (module M00579, complete in this genome):
1) Acetyl-CoA <=> Acetyl phosphate. Acetyl-CoA + Orthophosphate <=> CoA + Acetyl phosphate (R00230, EC 2.3.1.8). Catalysed by phosphate acetyltransferase: pta_1 (L21SP3_00678).
2) Acetyl phosphate <=> Acetate. ATP + Acetate <=> ADP + Acetyl phosphate (R00315, EC 2.7.2.1). Catalysed by acetate kinase: ackA (L21SP3_00679).

Modules complete in this genome:
Phosphate acetyltransferase-acetate kinase pathway, acetyl-CoA => acetate (M00579)
